MapMan bin: Multi-process regulation > phosphatidylinositol and inositol phosphate system > biosynthesis > phosphatidylinositol kinase activities > phosphatidylinositol 4-kinase (PI4K-gamma)
Species: Arabidopsis thaliana
Database: MapMan bin assignment (MapMan store resource 532)
Identifier: 27.6.1.4.5
Parent bin: Multi-process regulation > phosphatidylinositol and inositol phosphate system > biosynthesis > phosphatidylinositol kinase activities

Genes assigned to this bin (8):
AT1G13640, PI4K GAMMA 1, AT1G26270, AT1G64460, PI4K GAMMA 7, AT5G24240, AT3G56600, PI4K GAMMA 4
